L-histidine biosynthesis in Geodermatophilus pulveris

Class: Amino-acid biosynthesis. Proteins placed by automatic annotation (unreviewed entries).

Sub-pathway: L-histidine from 5-phospho-alpha-D-ribose 1-diphosphate
Step 1 of 9: ATP phosphoribosyltransferase (EC 2.4.2.17). Genes: hisG (SAMN06893096_104409, A0A239F0V5)
  1-(5-phospho-beta-D-ribosyl)-ATP + diphosphate = 5-phospho-alpha-D-ribose 1-diphosphate + ATP [RHEA:18473]
Step 2 of 9: phosphoribosyl-ATP diphosphatase (EC 3.6.1.31). Genes: SAMN06893096_104408 (A0A239F2N2)
  1-(5-phospho-beta-D-ribosyl)-ATP + H2O = 1-(5-phospho-beta-D-ribosyl)-5'-AMP + diphosphate + H(+) [RHEA:22828]
Step 3 of 9: phosphoribosyl-AMP cyclohydrolase (EC 3.5.4.19); phosphoribosyl-ATP diphosphatase (EC 3.6.1.31). Genes: hisI (SAMN06893096_104298, A0A239ETC6)
  1-(5-phospho-beta-D-ribosyl)-5'-AMP + H2O = 1-(5-phospho-beta-D-ribosyl)-5-[(5-phospho-beta-D-ribosylamino)methylideneamino]imidazole-4-carboxamide [RHEA:20049]
  1-(5-phospho-beta-D-ribosyl)-ATP + H2O = 1-(5-phospho-beta-D-ribosyl)-5'-AMP + diphosphate + H(+) [RHEA:22828]
Step 4 of 9: 1-(5-phosphoribosyl)-5-[(5-phosphoribosylamino)methylideneamino]imidazole-4-carboxamide isomerase (EC 5.3.1.16). Genes: hisA (SAMN06893096_104288, A0A239ESN6)
  1-(5-phospho-beta-D-ribosyl)-5-[(5-phospho-beta-D-ribosylamino)methylideneamino]imidazole-4-carboxamide = 5-[(5-phospho-1-deoxy-D-ribulos-1-ylimino)methylamino]-1-(5-phospho-beta-D-ribosyl)imidazole-4-carboxamide [RHEA:15469]
Step 5 of 9: imidazole glycerol-phosphate synthase (EC 4.3.2.10). Genes: hisF (SAMN06893096_104290, A0A239ET64)
  5-[(5-phospho-1-deoxy-D-ribulos-1-ylimino)methylamino]-1-(5-phospho-beta-D-ribosyl)imidazole-4-carboxamide + L-glutamine = D-erythro-1-(imidazol-4-yl)glycerol 3-phosphate + 5-amino-1-(5-phospho-beta-D-ribosyl)imidazole-4-carboxamide + L-glutamate + H(+) [RHEA:24793]
Step 5 of 9: imidazole glycerol-phosphate synthase (EC 4.3.2.10); glutaminase (EC 3.5.1.2). Genes: hisH (SAMN06893096_104279, A0A239ESD6)
  5-[(5-phospho-1-deoxy-D-ribulos-1-ylimino)methylamino]-1-(5-phospho-beta-D-ribosyl)imidazole-4-carboxamide + L-glutamine = D-erythro-1-(imidazol-4-yl)glycerol 3-phosphate + 5-amino-1-(5-phospho-beta-D-ribosyl)imidazole-4-carboxamide + L-glutamate + H(+) [RHEA:24793]
  L-glutamine + H2O = L-glutamate + NH4(+) [RHEA:15889]
Step 6 of 9: imidazoleglycerol-phosphate dehydratase (EC 4.2.1.19). Genes: hisB (SAMN06893096_104276, A0A239ERV3)
  D-erythro-1-(imidazol-4-yl)glycerol 3-phosphate = 3-(imidazol-4-yl)-2-oxopropyl phosphate + H2O [RHEA:11040]
Step 7 of 9: histidinol-phosphate transaminase (EC 2.6.1.9). Genes: hisC (SAMN06893096_104275, A0A239EUC1)
  L-histidinol phosphate + 2-oxoglutarate = 3-(imidazol-4-yl)-2-oxopropyl phosphate + L-glutamate [RHEA:23744]
Step 8 of 9: histidinol-phosphatase (EC 3.1.3.15). Genes: SAMN06893096_101467 (A0A239B5V7), SAMN06893096_1053 (A0A239FB96)
  L-histidinol phosphate + H2O = L-histidinol + phosphate [RHEA:14465]
Step 9 of 9: histidinol dehydrogenase (EC 1.1.1.23). Genes: hisD (SAMN06893096_104274, A0A239ES74)
  L-histidinol + 2 NAD(+) + H2O = L-histidine + 2 NADH + 3 H(+) [RHEA:20641]
